MapMan bin: Vesicle trafficking > multi-pathway trafficking regulation > target membrane fusion > regulation > regulatory ATPase (NSF/SEC18)
Species: Beta vulgaris subsp. vulgaris
Database: MapMan bin assignment (MapMan store resource 534)
Identifier: 22.5.3.2.4
Parent bin: Vesicle trafficking > multi-pathway trafficking regulation > target membrane fusion > regulation

Genes assigned to this bin (1):
- bv4_096810_gsnr
